A KEGG organism pathway
Organism: Buttiauxella ferragutiae (Prokaryotes > Bacteria > Enterobacteria > Buttiauxella)
Genes are placed on KEGG's reference pathway by orthology. The organism may not use every step.

Reaction sequence 1
1) Acetyl-CoA + Oxaloacetate <=> Citrate. Citrate + CoA <=> Acetyl-CoA + H2O + Oxaloacetate (R00351, EC 2.3.3.1). Catalysed by citrate synthase: MNO13_07015.
2) Citrate <=> cis-Aconitate. Citrate <=> cis-Aconitate + H2O (R01325, EC 4.2.1.3). Catalysed by aconitate hydratase 2 / 2-methylisocitrate dehydratase: acnB (MNO13_20040); aconitate hydratase A / 2-methylisocitrate dehydratase: acnA (MNO13_11775).
3) cis-Aconitate <=> Isocitrate. Isocitrate <=> cis-Aconitate + H2O (R01900, EC 4.2.1.3). Catalysed by aconitate hydratase 2 / 2-methylisocitrate dehydratase: acnB; aconitate hydratase A / 2-methylisocitrate dehydratase: acnA.
4) Isocitrate => Glyoxylate. Isocitrate <=> Succinate + Glyoxylate (R00479, EC 4.1.3.1). Catalysed by isocitrate/methylisocitrate lyase: aceA (MNO13_22990).
5) Acetyl-CoA + Glyoxylate <=> (S)-Malate. (S)-Malate + CoA <=> Acetyl-CoA + H2O + Glyoxylate (R00472, EC 2.3.3.9). Catalysed by malate synthase: aceB (MNO13_22995).
6) (S)-Malate <=> Oxaloacetate. (S)-Malate + NAD+ <=> Oxaloacetate + NADH + H+ (R00342, EC 1.1.1.37). Catalysed by malate dehydrogenase: mdh (MNO13_02240).

Further reactions
Acetyl-CoA => Acetoacetyl-CoA. 2 Acetyl-CoA <=> CoA + Acetoacetyl-CoA (R00238, EC 2.3.1.9). Catalysed by acetyl-CoA C-acetyltransferase: MNO13_04160.
Propanoyl-CoA => (S)-Methylmalonyl-CoA. ATP + Propanoyl-CoA + HCO3- <=> ADP + Orthophosphate + (S)-Methylmalonyl-CoA (R01859, EC 6.4.1.3). Catalysed by acetyl-CoA/propionyl-CoA/long-chain acyl-CoA carboxylase, biotin carboxylase, biotin carboxyl carrier protein: MNO13_04955.
2-Phosphoglycolate => Glycolate. 2-Phosphoglycolate + H2O <=> Glycolate + Orthophosphate (R01334, EC 3.1.3.18). Catalysed by phosphoglycolate phosphatase: MNO13_01580.
Hydrogen peroxide => Oxygen. 2 Hydrogen peroxide <=> Oxygen + 2 H2O (R00009, EC 1.11.1.6). Catalysed by catalase: katE (MNO13_14795), MNO13_17620.
Glycine => L-Serine. 5,10-Methylenetetrahydrofolate + Glycine + H2O <=> Tetrahydrofolate + L-Serine (R00945, EC 2.1.2.1). Catalysed by glycine hydroxymethyltransferase: glyA (MNO13_05585).
Hydroxypyruvate => D-Glycerate. D-Glycerate + NAD+ <=> Hydroxypyruvate + NADH + H+ (R01388, EC 1.1.1.81). Catalysed by glyoxylate/hydroxypyruvate/2-ketogluconate reductase: ghrB (MNO13_01055); glyoxylate/hydroxypyruvate reductase: ghrA (MNO13_16015).
Hydroxypyruvate => D-Glycerate. D-Glycerate + NADP+ <=> Hydroxypyruvate + NADPH + H+ (R01392, EC 1.1.1.79, 1.1.1.81). Catalysed by glyoxylate/hydroxypyruvate/2-ketogluconate reductase: ghrB; glyoxylate/hydroxypyruvate reductase: ghrA.
Glycine => Ammonia. Glycine + Tetrahydrofolate + NAD+ <=> 5,10-Methylenetetrahydrofolate + Ammonia + CO2 + NADH + H+ (R01221, EC 1.4.1.27). Catalysed by glycine cleavage system P protein (glycine dehydrogenase): gcvP (MNO13_03810); dihydrolipoyl dehydrogenase: lpdA (MNO13_20055); glycine cleavage system T protein (aminomethyltransferase): gcvT (MNO13_03800); glycine cleavage system H protein: gcvH (MNO13_03805).
L-Glutamate => L-threo-3-Methylaspartate. L-threo-3-Methylaspartate <=> L-Glutamate (R00262, EC 5.4.99.1). Catalysed by methylaspartate mutase sigma subunit: MNO13_05025; methylaspartate mutase epsilon subunit: MNO13_05015.
L-threo-3-Methylaspartate => Mesaconate. L-threo-3-Methylaspartate <=> Mesaconate + Ammonia (R03696, EC 4.3.1.2). Catalysed by methylaspartate ammonia-lyase: MNO13_05010.
Formate <=> CO2. Formate + NAD+ <=> H+ + CO2 + NADH (R00519, EC 1.17.1.9). Catalysed by formate dehydrogenase major subunit: fdnG (MNO13_01300); formate dehydrogenase iron-sulfur subunit: fdxH (MNO13_01305); formate dehydrogenase subunit gamma: fdoI (MNO13_01310).
Glycolaldehyde <=> Glycolate. Glycolaldehyde + NAD+ + H2O <=> Glycolate + NADH + H+ (R01333, EC 1.2.1.21). Catalysed by lactaldehyde dehydrogenase / glycolaldehyde dehydrogenase: aldA (MNO13_13235).
Glycolate <=> Glyoxylate. Glycolate + NADP+ <=> Glyoxylate + NADPH + H+ (R00465, EC 1.1.1.79). Catalysed by glyoxylate/hydroxypyruvate/2-ketogluconate reductase: ghrB; glyoxylate/hydroxypyruvate reductase: ghrA.
L-Glutamate => L-Glutamine. ATP + L-Glutamate + Ammonia <=> ADP + Orthophosphate + L-Glutamine (R00253, EC 6.3.1.2). Catalysed by glutamine synthetase: glnA (MNO13_24150).
D-Glycerate <=> 2-Hydroxy-3-oxopropanoate. D-Glycerate + NAD+ <=> 2-Hydroxy-3-oxopropanoate + NADH + H+ (R01745, EC 1.1.1.60). Catalysed by 2-hydroxy-3-oxopropionate reductase: garR (MNO13_21520).
D-Glycerate <=> 2-Hydroxy-3-oxopropanoate. D-Glycerate + NADP+ <=> 2-Hydroxy-3-oxopropanoate + NADPH + H+ (R01747, EC 1.1.1.60). Catalysed by 2-hydroxy-3-oxopropionate reductase: garR.
D-Glycerate => 2-Phospho-D-glycerate. D-Glycerate + ATP <=> 2-Phospho-D-glycerate + ADP (R08572, EC 2.7.1.165). Catalysed by glycerate 2-kinase: MNO13_04510, garK (MNO13_21515).
Acetate => Acetyl-CoA. ATP + Acetate + CoA <=> AMP + Diphosphate + Acetyl-CoA (R00235, EC 6.2.1.1). Catalysed by acetyl-CoA synthetase: acs (MNO13_22685).
4-Hydroxy-2-oxoglutarate <=> Pyruvate + Glyoxylate (R00470, EC 4.1.3.42). Catalysed by 2-dehydro-3-deoxyphosphogluconate aldolase / (4S)-4-hydroxy-2-oxoglutarate aldolase: MNO13_10805.
N-Formylderivatives => Formate. N-Formyl-L-glutamate + H2O <=> Formate + L-Glutamate (R00525, EC 3.5.1.68). Catalysed by N-formylglutamate deformylase: hutG (MNO13_14845).
N-Formylderivatives => Formate. 10-Formyltetrahydrofolate + H2O <=> Formate + Tetrahydrofolate (R00944, EC 3.5.1.10). Catalysed by formyltetrahydrofolate deformylase: purU (MNO13_14170).

This pathway is Glyoxylate and dicarboxylate metabolism - Buttiauxella ferragutiae.
KEGG pathway bft00630
Class: Metabolism > Carbohydrate metabolism

Modules complete in this genome
Glyoxylate cycle (M00012)
Glycine cleavage system (M00621)
